TRNA-queuosine biosynthesis in Streptococcus equinus ATCC 700338

Class: tRNA modification. Proteins placed by automatic annotation (unreviewed entries).

Member: preQ1 synthase (EC 1.7.1.13). Genes: queF (HMPREF9319_1196, E0PEC3)
  7-aminomethyl-7-carbaguanine + 2 NADP(+) = 7-cyano-7-carbaguanine + 2 NADPH + 3 H(+) [RHEA:13409]
Member: tRNA-guanosine(34) preQ1 transglycosylase (EC 2.4.2.29). Genes: tgt (HMPREF9319_1921, E0PGL7)
  7-aminomethyl-7-carbaguanine + guanosine(34) in tRNA = 7-aminomethyl-7-carbaguanosine(34) in tRNA + guanine [RHEA:24104]
Member: S-adenosylmethionine:tRNA ribosyltransferase-isomerase (EC 2.4.99.17). Genes: queA (HMPREF9319_0521, E0PCE8)
  7-aminomethyl-7-carbaguanosine(34) in tRNA + S-adenosyl-L-methionine = epoxyqueuosine(34) in tRNA + adenine + L-methionine + 2 H(+) [RHEA:32155]
Member: epoxyqueuosine reductase (EC 1.17.99.6). Genes: queH (HMPREF9319_1903, E0PGD0)
  epoxyqueuosine(34) in tRNA + AH2 = queuosine(34) in tRNA + A + H2O [RHEA:32159]
